Pathway: Carbon fixation in photosynthetic organisms - Pantoea vagans C9-1
KEGG pathway pva00710
Organism: Pantoea vagans C9-1 (Prokaryotes > Bacteria > Enterobacteria > Pantoea)
Projected from a reference pathway through KEGG orthologs, so not all of it need apply to this organism.
Class: Metabolism > Energy metabolism

CAM (Crassulacean acid metabolism), dark (module M00168, complete in this genome):
1. Phosphoenolpyruvate + CO2 => Oxaloacetate. Orthophosphate + Oxaloacetate <=> H2O + Phosphoenolpyruvate + CO2 (R00345, EC 4.1.1.31). Catalysed by phosphoenolpyruvate carboxylase: ppc (Pvag_3136).
2. Oxaloacetate => (S)-Malate. (S)-Malate + NAD+ <=> Oxaloacetate + NADH + H+ (R00342, EC 1.1.1.37). Catalysed by malate dehydrogenase: mdh (Pvag_2806).

Reductive pentose phosphate cycle (Calvin cycle) (module M00165, partly present):
1. CO2 + D-Ribulose 1,5-bisphosphate => 3-Phospho-D-glycerate. Reaction R00024. No gene is listed for this step.
2. 3-Phospho-D-glycerate => 3-Phospho-D-glyceroyl phosphate. ATP + 3-Phospho-D-glycerate <=> ADP + 3-Phospho-D-glyceroyl phosphate (R01512, EC 2.7.2.3). Catalysed by phosphoglycerate kinase: pgk (Pvag_2545).
3. 3-Phospho-D-glyceroyl phosphate => D-Glyceraldehyde 3-phosphate. D-Glyceraldehyde 3-phosphate + Orthophosphate + NAD+ <=> 3-Phospho-D-glyceroyl phosphate + NADH + H+ (R01061, EC 1.2.1.12). Catalysed by glyceraldehyde 3-phosphate dehydrogenase (phosphorylating): gapA (Pvag_1552).
4. D-Glyceraldehyde 3-phosphate <=> Glycerone phosphate (R01015, EC 5.3.1.1). Catalysed by triosephosphate isomerase (TIM): tpiA (Pvag_3159).
5. D-Glyceraldehyde 3-phosphate + Glycerone phosphate => D-Fructose 1,6-bisphosphate. D-Fructose 1,6-bisphosphate <=> Glycerone phosphate + D-Glyceraldehyde 3-phosphate (R01068, EC 4.1.2.13). Catalysed by fructose-bisphosphate aldolase, class II: fbaA (Pvag_1293), fba (Pvag_2544), cbbA (Pvag_3765).
6. D-Fructose 1,6-bisphosphate => D-Fructose 6-phosphate. D-Fructose 1,6-bisphosphate + H2O <=> D-Fructose 6-phosphate + Orthophosphate (R00762, EC 3.1.3.11). Catalysed by fructose-1,6-bisphosphatase II: glpX (Pvag_3153); fructose-1,6-bisphosphatase I: fbp (Pvag_2760).
7. D-Fructose 6-phosphate + D-Glyceraldehyde 3-phosphate <=> D-Erythrose 4-phosphate + D-Xylulose 5-phosphate (R01067, EC 2.2.1.1). Catalysed by transketolase: tktB (Pvag_1004), tkt1 (Pvag_1005), tktA (Pvag_2219), tkt3 (Pvag_2548), Pvag_pPag30527, Pvag_pPag30528.
8. D-Erythrose 4-phosphate + Glycerone phosphate => Sedoheptulose 1,7-bisphosphate. Sedoheptulose 1,7-bisphosphate <=> Glycerone phosphate + D-Erythrose 4-phosphate (R01829, EC 4.1.2.13). Catalysed by fructose-bisphosphate aldolase, class II: fbaA, fba, cbbA.
9. From the product of step 7: D-Erythrose 4-phosphate + D-Fructose 6-phosphate => Sedoheptulose 7-phosphate + D-Glyceraldehyde 3-phosphate. Sedoheptulose 7-phosphate + D-Glyceraldehyde 3-phosphate <=> D-Erythrose 4-phosphate + D-Fructose 6-phosphate (R08575, EC 2.2.1.2). Catalysed by transaldolase: talB (Pvag_0067), talA (Pvag_2218).
10. From the product of step 8: Sedoheptulose 1,7-bisphosphate => Sedoheptulose 7-phosphate. Reaction R01845. No gene is listed for this step.
11. Sedoheptulose 7-phosphate + D-Glyceraldehyde 3-phosphate <=> D-Ribose 5-phosphate + D-Xylulose 5-phosphate (R01641, EC 2.2.1.1). Catalysed by transketolase: tktB, tkt1, tktA, tkt3, Pvag_pPag30527, Pvag_pPag30528.
12. D-Ribose 5-phosphate <=> D-Ribulose 5-phosphate (R01056, EC 5.3.1.6). Catalysed by ribose 5-phosphate isomerase A: rpiA (Pvag_2539).
13. From the product of step 11: D-Xylulose 5-phosphate => D-Ribulose 5-phosphate. D-Ribulose 5-phosphate <=> D-Xylulose 5-phosphate (R01529, EC 5.1.3.1). Catalysed by ribulose-phosphate 3-epimerase: rpe (Pvag_2934).
14. D-Ribulose 5-phosphate => D-Ribulose 1,5-bisphosphate. ATP + D-Ribulose 5-phosphate <=> ADP + D-Ribulose 1,5-bisphosphate (R01523, EC 2.7.1.19). Catalysed by phosphoribulokinase: prkB (Pvag_2918).

Further reactions:
  Oxaloacetate => Phosphoenolpyruvate. ATP + Oxaloacetate <=> ADP + Phosphoenolpyruvate + CO2 (R00341, EC 4.1.1.49). Catalysed by phosphoenolpyruvate carboxykinase (ATP): pckA (Pvag_2949).

Compounds on the reference map, across all species:
H2O; CO2; Pyruvate; Oxaloacetate; L-Alanine; L-Aspartate; Phosphoenolpyruvate; D-Fructose 6-phosphate; Glycerone phosphate; D-Ribose 5-phosphate; D-Glyceraldehyde 3-phosphate; (S)-Malate; 3-Phospho-D-glycerate; D-Ribulose 5-phosphate; D-Xylulose 5-phosphate; 3-Phospho-D-glyceroyl phosphate; D-Erythrose 4-phosphate; D-Fructose 1,6-bisphosphate; Sedoheptulose 1,7-bisphosphate; D-Ribulose 1,5-bisphosphate; Sedoheptulose 7-phosphate

Modules complete in this genome:
  CAM (Crassulacean acid metabolism), dark (M00168)

Related pathways:
  Glycolysis / Gluconeogenesis; Phenylalanine, tyrosine and tryptophan biosynthesis; Glyoxylate and dicarboxylate metabolism; Other carbon fixation pathways
